Pentose phosphate pathway in Streptomyces spectabilis

Class: Carbohydrate degradation. Proteins placed by automatic annotation (unreviewed entries).

Sub-pathway: D-glyceraldehyde 3-phosphate and beta-D-fructose 6-phosphate from D-ribose 5-phosphate and D-xylulose 5-phosphate (non-oxidative stage)
Step 2 of 3: transaldolase (EC 2.2.1.2). Genes: tal (FHS40_007734, A0A5P2X7Z4), tal (FHS40_001131, A0A5P2XJS2)
  D-sedoheptulose 7-phosphate + D-glyceraldehyde 3-phosphate = D-erythrose 4-phosphate + beta-D-fructose 6-phosphate [RHEA:17053]

Sub-pathway: D-ribulose 5-phosphate from D-glucose 6-phosphate (oxidative stage)
Step 1 of 3: glucose-6-phosphate dehydrogenase (NADP(+)) (EC 1.1.1.49); glucose-6-phosphate dehydrogenase [NAD(P)(+)] (EC 1.1.1.363). Genes: zwf (FHS40_001132, A0A5P2XLH1), zwf (FHS40_007735, A0A7W8EYR0)
  D-glucose 6-phosphate + NADP(+) = 6-phospho-D-glucono-1,5-lactone + NADPH + H(+) [RHEA:15841]
Step 2 of 3: 6-phosphogluconolactonase (EC 3.1.1.31). Genes: pgl (FHS40_007737, A0A5P2X4A2)
  6-phospho-D-glucono-1,5-lactone + H2O = 6-phospho-D-gluconate + H(+) [RHEA:12556]
Step 3 of 3: phosphogluconate dehydrogenase (NADP(+)-dependent, decarboxylating) (EC 1.1.1.44). Genes: A0A286SBY0, FHS40_004365 (A0A5P2XLA3)
  6-phospho-D-gluconate + NADP(+) = D-ribulose 5-phosphate + CO2 + NADPH [RHEA:10116]
